Pathway: Glycerophospholipid metabolism - Planctomyces sp. SH-PL62
KEGG pathway plh00564
Organism: Planctomyces sp. SH-PL62 (Prokaryotes > Bacteria > Planctomycetota > Planctomyces)
Projected from a reference pathway through KEGG orthologs, so not all of it need apply to this organism.
Class: Metabolism > Lipid metabolism

## Reactions
Phosphatidate => CDP-diacylglycerol. CTP + Phosphatidate <=> Diphosphate + CDP-diacylglycerol (R01799, EC 2.7.7.41). Catalysed by phosphatidate cytidylyltransferase: cdsA (VT85_04750).
sn-Glycero-3-phosphocholine => sn-Glycerol 3-phosphate + Choline. sn-Glycero-3-phosphocholine + H2O <=> Choline + sn-Glycerol 3-phosphate (R01030, EC 3.1.4.46). Catalysed by glycerophosphoryl diester phosphodiesterase: ugpQ_1 (VT85_00010), ugpQ_2 (VT85_00825), ugpQ_3 (VT85_03920), ugpQ_4 (VT85_14355).
sn-Glycerol 3-phosphate <=> Glycerone phosphate. sn-Glycerol 3-phosphate + NAD+ <=> Glycerone phosphate + NADH + H+ (R00842, EC 1.1.1.94). Catalysed by glycerol-3-phosphate dehydrogenase (NAD(P)+): gpsA (VT85_19595).
1-Acyl-sn-glycerol 3-phosphate => Phosphatidate. Phosphatidate + CoA <=> 1-Acyl-sn-glycerol 3-phosphate + Acyl-CoA (R02241, EC 2.3.1.51). Catalysed by 1-acyl-sn-glycerol-3-phosphate acyltransferase: plsC_1 (VT85_19335), plsC_2 (VT85_24055).
Glycerone phosphate => sn-Glycerol 1-phosphate. sn-Glycerol 1-phosphate + NAD+ <=> Glycerone phosphate + NADH + H+ (R05679, EC 1.1.1.261). Catalysed by glycerol-1-phosphate dehydrogenase [NAD(P)+]: egsA_1 (VT85_15600), egsA_2 (VT85_15630).
Glycerone phosphate => sn-Glycerol 1-phosphate. sn-Glycerol 1-phosphate + NADP+ <=> Glycerone phosphate + NADPH + H+ (R05680, EC 1.1.1.261). Catalysed by glycerol-1-phosphate dehydrogenase [NAD(P)+]: egsA_1, egsA_2.
sn-Glycerol 3-phosphate <=> Glycerone phosphate. sn-Glycerol 3-phosphate + NADP+ <=> Glycerone phosphate + NADPH + H+ (R00844, EC 1.1.1.94). Catalysed by glycerol-3-phosphate dehydrogenase (NAD(P)+): gpsA.
sn-Glycerol 3-phosphate <=> Glycerone phosphate. sn-Glycerol 3-phosphate + FAD <=> Glycerone phosphate + FADH2 (R00848, EC 1.1.5.3). Catalysed by glycerol-3-phosphate dehydrogenase: glpD (VT85_20380).
Ethanolamine phosphate => N-Methylethanolamine phosphate. S-Adenosyl-L-methionine + Ethanolamine phosphate <=> S-Adenosyl-L-homocysteine + N-Methylethanolamine phosphate (R02037, EC 2.1.1.103). Catalysed by phosphoethanolamine N-methyltransferase: VT85_04350.
N-Methylethanolamine phosphate => Phosphodimethylethanolamine. S-Adenosyl-L-methionine + N-Methylethanolamine phosphate <=> S-Adenosyl-L-homocysteine + Phosphodimethylethanolamine (R06868, EC 2.1.1.103). Catalysed by phosphoethanolamine N-methyltransferase: VT85_04350.
Phosphodimethylethanolamine => Choline phosphate. S-Adenosyl-L-methionine + Phosphodimethylethanolamine <=> S-Adenosyl-L-homocysteine + Choline phosphate (R06869, EC 2.1.1.103). Catalysed by phosphoethanolamine N-methyltransferase: VT85_04350.
Ethanolamine <=> Acetaldehyde. Ethanolamine <=> Acetaldehyde + Ammonia (R00749, EC 4.3.1.7). Catalysed by ethanolamine ammonia-lyase large subunit: eutB (VT85_19935); ethanolamine ammonia-lyase small subunit: eutC (VT85_19945).
sn-Glycero-3-phosphoethanolamine => Ethanolamine + sn-Glycerol 3-phosphate. sn-Glycero-3-phosphoethanolamine + H2O <=> Ethanolamine + sn-Glycerol 3-phosphate (R01470, EC 3.1.4.46). Catalysed by glycerophosphoryl diester phosphodiesterase: ugpQ_1, ugpQ_2, ugpQ_3, ugpQ_4.
2-Acyl-sn-glycero-3-phosphoethanolamine => Phosphatidylethanolamine. Acyl-[acyl-carrier protein] + 2-Acyl-sn-glycero-3-phosphoethanolamine <=> Acyl-carrier protein + Phosphatidylethanolamine (R04864, EC 2.3.1.40). Catalysed by acyl-[acyl-carrier-protein]-phospholipid O-acyltransferase / long-chain-fatty-acid--[acyl-carrier-protein] ligase: aas_1 (VT85_15705), aas_2 (VT85_17675).
CDP-diacylglycerol => Phosphatidylglycerophosphate. CDP-diacylglycerol + sn-Glycerol 3-phosphate <=> CMP + Phosphatidylglycerophosphate (R01801, EC 2.7.8.5). Catalysed by CDP-diacylglycerol---glycerol-3-phosphate 3-phosphatidyltransferase: pgsA (VT85_12830).
Phosphatidylglycerol => Cardiolipin. 2 Phosphatidylglycerol <=> Cardiolipin + Glycerol (R07390, EC 2.7.8.-). Catalysed by cardiolipin synthase A/B: clsA (VT85_17625).
CDP-diacylglycerol => Phosphatidylcholine. CDP-diacylglycerol + Choline <=> CMP + Phosphatidylcholine (R05794, EC 2.7.8.24). Catalysed by phosphatidylcholine synthase: pcs (VT85_04340).
